# Folate biosynthesis - Macrococcus brunensis
KEGG pathway mbru00790
Organism: Macrococcus brunensis (Prokaryotes > Bacteria > Bacilli > Macrococcus)
The steps and any description are KEGG's general ones. This genome's genes are matched to them by orthology.
Class: Metabolism > Metabolism of cofactors and vitamins

[PreQ1 biosynthesis, GTP => 7-Aminomethyl-7-deazaguanine (module M00988, complete in this genome)]
1. GTP => Formamidopyrimidine nucleoside triphosphate. GTP + H2O <=> Formamidopyrimidine nucleoside triphosphate (R00428, EC 3.5.4.16). Catalysed by GTP cyclohydrolase IB: folE2 (MGG13_10425).
2. Formamidopyrimidine nucleoside triphosphate => 2,5-Diaminopyrimidine nucleoside triphosphate. Formamidopyrimidine nucleoside triphosphate + H2O <=> 2,5-Diaminopyrimidine nucleoside triphosphate + Formate (R05046, EC 3.5.4.16). Catalysed by GTP cyclohydrolase IB: folE2.
3. 2,5-Diaminopyrimidine nucleoside triphosphate <=> 2,5-Diamino-6-(5'-triphosphoryl-3',4'-trihydroxy-2'-oxopentyl)-amino-4-oxopyrimidine (R05048, EC 3.5.4.16). Catalysed by GTP cyclohydrolase IB: folE2.
4. 2,5-Diamino-6-(5'-triphosphoryl-3',4'-trihydroxy-2'-oxopentyl)-amino-4-oxopyrimidine => 7,8-Dihydroneopterin 3'-triphosphate. 7,8-Dihydroneopterin 3'-triphosphate + H2O <=> 2,5-Diamino-6-(5'-triphosphoryl-3',4'-trihydroxy-2'-oxopentyl)-amino-4-oxopyrimidine (R04639, EC 3.5.4.16). Catalysed by GTP cyclohydrolase IB: folE2.
5. 7,8-Dihydroneopterin 3'-triphosphate => 6-Carboxy-5,6,7,8-tetrahydropterin. 7,8-Dihydroneopterin 3'-triphosphate + H2O <=> 6-Carboxy-5,6,7,8-tetrahydropterin + Acetaldehyde + Triphosphate (R09959, EC 4.1.2.50). Catalysed by 6-pyruvoyltetrahydropterin/6-carboxytetrahydropterin synthase: MGG13_00600, queD (MGG13_03010).
6. 6-Carboxy-5,6,7,8-tetrahydropterin => 7-Carboxy-7-carbaguanine. 6-Carboxy-5,6,7,8-tetrahydropterin <=> 7-Carboxy-7-carbaguanine + Ammonia (R10002, EC 4.3.99.3). Catalysed by 7-carboxy-7-deazaguanine synthase: queE (MGG13_03005).
7. 7-Carboxy-7-carbaguanine => 7-Cyano-7-carbaguanine. 2 ATP + Ammonia + 7-Carboxy-7-carbaguanine <=> 2 AMP + 2 Diphosphate + 7-Cyano-7-carbaguanine (R09978, EC 6.3.4.20). Catalysed by 7-cyano-7-deazaguanine synthase: queC (MGG13_03015).
8. 7-Cyano-7-carbaguanine => 7-Aminomethyl-7-carbaguanine. 7-Aminomethyl-7-carbaguanine + 2 NADP+ <=> 7-Cyano-7-carbaguanine + 2 NADPH + 2 H+ (R07605, EC 1.7.1.13). Catalysed by 7-cyano-7-deazaguanine reductase: queF (MGG13_03095).

[Molybdenum cofactor biosynthesis, GTP => molybdenum cofactor (module M00880, complete in this genome)]
1. GTP => (8S)-3',8-Cyclo-7,8-dihydroguanosine 5'-triphosphate. GTP + S-Adenosyl-L-methionine + Reduced acceptor <=> (8S)-3',8-Cyclo-7,8-dihydroguanosine 5'-triphosphate + 5'-Deoxyadenosine + L-Methionine + Acceptor (R09394, EC 4.1.99.22). Catalysed by GTP 3',8-cyclase: moaA (MGG13_00875).
2. (8S)-3',8-Cyclo-7,8-dihydroguanosine 5'-triphosphate => Precursor Z. (8S)-3',8-Cyclo-7,8-dihydroguanosine 5'-triphosphate + H2O <=> Precursor Z + Diphosphate (R11372, EC 4.6.1.17). Catalysed by cyclic pyranopterin monophosphate synthase: moaC (MGG13_00845).
3. Precursor Z => Molybdopterin. Precursor Z + 2 Thiocarboxy-[sulfur-carrier protein] <=> Molybdopterin + 2 Sulfur-carrier protein (R09395, EC 2.8.1.12). Catalysed by molybdopterin synthase catalytic subunit: MGG13_00860.
4. Molybdopterin => Adenylated molybdopterin. ATP + Molybdopterin <=> Diphosphate + Adenylated molybdopterin (R09726, EC 2.7.7.75). Catalysed by molybdopterin adenylyltransferase: MGG13_00840.
5. Adenylated molybdopterin => Molybdoenzyme molybdenum cofactor. Adenylated molybdopterin + Molybdate <=> Molybdoenzyme molybdenum cofactor + AMP + H2O (R09735, EC 2.10.1.1). Catalysed by molybdopterin molybdotransferase: MGG13_00850.

[Tetrahydrofolate biosynthesis, GTP => THF (module M00126, partly present)]
1. GTP => Formamidopyrimidine nucleoside triphosphate. Reaction R00428 (folE2), as in step 1 of module M00988.
2. Formamidopyrimidine nucleoside triphosphate => 2,5-Diaminopyrimidine nucleoside triphosphate. Reaction R05046 (folE2), as in step 2 of module M00988.
3. 2,5-Diaminopyrimidine nucleoside triphosphate => 2,5-Diamino-6-(5'-triphosphoryl-3',4'-trihydroxy-2'-oxopentyl)-amino-4-oxopyrimidine. Reaction R05048 (folE2), as in step 3 of module M00988.
4. 2,5-Diamino-6-(5'-triphosphoryl-3',4'-trihydroxy-2'-oxopentyl)-amino-4-oxopyrimidine => 7,8-Dihydroneopterin 3'-triphosphate. Reaction R04639 (folE2), as in step 4 of module M00988.
5. 7,8-Dihydroneopterin 3'-triphosphate => Dihydroneopterin phosphate. Reaction R04638. No gene is listed for this step.
6. Dihydroneopterin phosphate => 7,8-Dihydroneopterin. Reaction R04621. No gene is listed for this step.
7. 7,8-Dihydroneopterin => 6-(Hydroxymethyl)-7,8-dihydropterin. 7,8-Dihydroneopterin <=> Glycolaldehyde + 6-(Hydroxymethyl)-7,8-dihydropterin (R03504, EC 4.1.2.25). Catalysed by 7,8-dihydroneopterin aldolase/epimerase/oxygenase: folB (MGG13_10810).
8. 6-(Hydroxymethyl)-7,8-dihydropterin => 6-Hydroxymethyl-7,8-dihydropterin diphosphate. ATP + 6-(Hydroxymethyl)-7,8-dihydropterin <=> AMP + 6-Hydroxymethyl-7,8-dihydropterin diphosphate (R03503, EC 2.7.6.3). Catalysed by 2-amino-4-hydroxy-6-hydroxymethyldihydropteridine diphosphokinase: folK (MGG13_10805).
9. From the product of step 7: 6-(Hydroxymethyl)-7,8-dihydropterin => Dihydropteroate. 6-(Hydroxymethyl)-7,8-dihydropterin + 4-Aminobenzoate <=> Dihydropteroate + H2O (R03066, EC 2.5.1.15). Catalysed by dihydropteroate synthase: folP (MGG13_10815).
10. From the product of step 8: 6-Hydroxymethyl-7,8-dihydropterin diphosphate => Dihydropteroate. 6-Hydroxymethyl-7,8-dihydropterin diphosphate + 4-Aminobenzoate <=> Diphosphate + Dihydropteroate (R03067, EC 2.5.1.15). Catalysed by dihydropteroate synthase: folP.
11. Dihydropteroate => Dihydrofolate. ATP + Dihydropteroate + L-Glutamate <=> ADP + Orthophosphate + Dihydrofolate (R02237, EC 6.3.2.12, 6.3.2.17). Catalysed by dihydrofolate synthase / folylpolyglutamate synthase: MGG13_07485.
12. Dihydrofolate <=> Tetrahydrofolate. Tetrahydrofolate + NAD+ <=> Dihydrofolate + NADH + H+ (R00936, EC 1.5.1.3). Catalysed by dihydrofolate reductase: MGG13_06230. Alternatively: Tetrahydrofolate + NADP+ <=> Dihydrofolate + NADPH + H+ (R00939, EC 1.5.1.3). Catalysed by dihydrofolate reductase: MGG13_06230.

[Further reactions]
- GTP => 2,5-Diamino-6-(5-phospho-D-ribosylamino)pyrimidin-4(3H)-one. GTP + 4 H2O <=> Formate + 2,5-Diamino-6-(5-phospho-D-ribosylamino)pyrimidin-4(3H)-one + 2 Orthophosphate (R00425, EC 3.5.4.25). Catalysed by 3,4-dihydroxy 2-butanone 4-phosphate synthase / GTP cyclohydrolase II: ribB (MGG13_08230).
- 7,8-Dihydroneopterin 3'-triphosphate => 6-Pyruvoyltetrahydropterin. 7,8-Dihydroneopterin 3'-triphosphate <=> 6-Pyruvoyltetrahydropterin + Triphosphate (R04286, EC 4.2.3.12). Catalysed by 6-pyruvoyltetrahydropterin/6-carboxytetrahydropterin synthase: MGG13_00600, queD.
- 7,8-Dihydroneopterin => 7,8-Dihydroxanthopterin. 7,8-Dihydroneopterin + Oxygen <=> 7,8-Dihydroxanthopterin + Formate + Glycolaldehyde (R11037, EC 1.13.11.81). Catalysed by 7,8-dihydroneopterin aldolase/epimerase/oxygenase: folB.
- 7,8-Dihydroneopterin <=> 7,8-Dihydromonapterin (R11073, EC 5.1.99.8). Catalysed by 7,8-dihydroneopterin aldolase/epimerase/oxygenase: folB.
- Dihydrofolate <=> Folate. Dihydrofolate + NAD+ <=> Folate + NADH + H+ (R02235, EC 1.5.1.3). Catalysed by dihydrofolate reductase: MGG13_06230.
- Folate => Tetrahydrofolate. Tetrahydrofolate + 2 NAD+ <=> Folate + 2 NADH + 2 H+ (R00937, EC 1.5.1.3). Catalysed by dihydrofolate reductase: MGG13_06230.
- Tetrahydrofolate <=> THF-L-glutamate. ATP + Tetrahydrofolate + L-Glutamate <=> ADP + Orthophosphate + THF-L-glutamate (R00942, EC 6.3.2.17). Catalysed by dihydrofolate synthase / folylpolyglutamate synthase: MGG13_07485.
- Folate => Tetrahydrofolate. Tetrahydrofolate + 2 NADP+ <=> Folate + 2 NADPH + 2 H+ (R00940, EC 1.5.1.3). Catalysed by dihydrofolate reductase: MGG13_06230.
- Dihydrofolate <=> Folate. Dihydrofolate + NADP+ <=> Folate + NADPH + H+ (R02236, EC 1.5.1.3). Catalysed by dihydrofolate reductase: MGG13_06230.
- 7,8-Dihydrobiopterin => Tetrahydrobiopterin. Tetrahydrobiopterin + NADP+ <=> 7,8-Dihydrobiopterin + NADPH + H+ (R11765, EC 1.5.1.3). Catalysed by dihydrofolate reductase: MGG13_06230.
- Molybdoenzyme molybdenum cofactor => Guanylyl molybdenum cofactor. Molybdoenzyme molybdenum cofactor + GTP <=> Guanylyl molybdenum cofactor + Diphosphate (R11581, EC 2.7.7.77). Catalysed by molybdenum cofactor guanylyltransferase: mobA (MGG13_00870).
- Chorismate => 4-Amino-4-deoxychorismate. Chorismate + L-Glutamine <=> 4-Amino-4-deoxychorismate + L-Glutamate (R01716, EC 2.6.1.85). Catalysed by para-aminobenzoate synthetase component II: MGG13_03020; para-aminobenzoate synthetase / 4-amino-4-deoxychorismate lyase: pabB (MGG13_03025).
- 4-Amino-4-deoxychorismate => 4-Aminobenzoate. 4-Amino-4-deoxychorismate <=> 4-Aminobenzoate + Pyruvate (R05553, EC 4.1.3.38). Catalysed by para-aminobenzoate synthetase / 4-amino-4-deoxychorismate lyase: pabB.
- THF-polyglutamate <=> THF-polyglutamate. ATP + THF-polyglutamate(n) + L-Glutamate <=> ADP + Orthophosphate + THF-polyglutamate(n+1) (R04241, EC 6.3.2.17). Catalysed by dihydrofolate synthase / folylpolyglutamate synthase: MGG13_07485.

[Modules complete in this genome]
- Molybdenum cofactor biosynthesis, GTP => molybdenum cofactor (M00880)
- PreQ1 biosynthesis, GTP => 7-Aminomethyl-7-deazaguanine (M00988)
